# Aminobenzoate degradation - Lactococcus protaetiae
KEGG pathway lack00627
Organism: Lactococcus protaetiae (Prokaryotes > Bacteria > Bacilli > Lactococcus)
Genes are placed on KEGG's reference pathway by orthology. The organism may not use every step.
Class: Metabolism > Xenobiotics biodegradation and metabolism

Reactions
- Benzoyl phosphate => Benzoate. Benzoyl phosphate + H2O <=> Benzoate + Orthophosphate (R01421, EC 3.6.1.7). Catalysed by acylphosphatase: FLP15_05930.
- Benzamide => Benzoate. Benzamide + H2O <=> Benzoate + Ammonia (R05590, EC 3.5.1.4). Catalysed by amidase: FLP15_03580.
